Pathway: ErbB signaling pathway - Pogona vitticeps (central bearded dragon)
KEGG pathway pvt04012
Organism: Pogona vitticeps (central bearded dragon) (Eukaryotes > Animals > Reptiles > Squamata)
Derived from the reference map by orthology, which does not show that the pathway is active here.
Class: Environmental Information Processing > Signal transduction

## Interactions and regulation (reference wiring, genes placed by orthology)
* Key: -> activation, -| inhibition, => induced expression, =| repressed expression, --- binding, -+- dissociation, ..> indirect effect, -/- lost interaction, ... state change.
* EGF -> EGFR
* EGFR -> PLCG1/PLCG2/110070157 [PLCG1]; 110074911 [STAT5B]; CRKL/CRK/110081775 [CRK]; SHC1 group (SHC1, SHC2, SHC3, SHC4) (phosphorylation)
* EGFR -> SRC; GRB2
* PLCG1/PLCG2/110070157 [PLCG1] is linked to CAMK2G group (CAMK2G, CAMK2D, CAMK2B, CAMK2A) via D-myo-Inositol 1,4,5-trisphosphate
* PLCG1/PLCG2/110070157 [PLCG1] is linked to PRKCA/PRKCB/PRKCG via Diacylglycerol
* SRC -> PTK2 (phosphorylation)
* CRKL/CRK/110081775 [CRK] -> ABL1/ABL2
* SHC1 group -> GRB2
* GRB2 -> SOS1/SOS2
* SOS1/SOS2 -> HRAS group (HRAS, KRAS, NRAS, 110078528 [KRAS])
* HRAS group -> BRAF/RAF1/ARAF
* BRAF/RAF1/ARAF -> MAP2K1/MAP2K2 (phosphorylation)
* MAP2K1/MAP2K2 -> MAPK3/MAPK1 (phosphorylation)
* MAPK3/MAPK1 -> MYC; ELK1 (phosphorylation)
* GRB2 -> GAB1
* GAB1 -> PIK3CD group (PIK3CD, PIK3CB, PIK3CA, PIK3R2, PIK3R3, PIK3R1, 110082359 [PIK3CA_B_D])
* PIK3CD group is linked to AKT2/AKT3/AKT1 via Phosphatidylinositol-3,4,5-trisphosphate
* AKT2/AKT3/AKT1 -> MTOR (phosphorylation)
* AKT2/AKT3/AKT1 -| BAD; GSK3B; CDKN1B; CDKN1A/110075002 [CDKN1A] (phosphorylation)
* MTOR -> RPS6KB1/RPS6KB2 (phosphorylation)
* MTOR -| EIF4EBP1 (phosphorylation)
* EGFR -> PLCG1/PLCG2/110070157 [PLCG1]; CBL/CBLB; 110074911 [STAT5B]; CRKL/CRK/110081775 [CRK] (phosphorylation)
* EGFR -> SRC; GRB2
* EGFR ..> NCK2
* NCK2 -> PAK1 group (PAK1, PAK2, PAK3, PAK4, PAK5, PAK6)
* PAK1 group ..> MAP2K4/MAP2K7
* MAP2K4/MAP2K7 -> MAPK9/MAPK10/MAPK8 (phosphorylation)
* MAPK9/MAPK10/MAPK8 -> JUN; ELK1 (phosphorylation)
* TGFA -> EGFR
* AREG -> EGFR
* BTC -> EGFR; ERBB4
* ERBB4 -> SHC1 group (phosphorylation)
* ERBB4 -> GRB2; PIK3CD group
* ERBB4 -> 110074911 [STAT5B] (phosphorylation)
* HBEGF -> EGFR; ERBB4
* EREG -> EGFR; ERBB4
* ERBB2 -> SHC1 group (phosphorylation)
* ERBB2 -> GRB2
* NRG1 -> ERBB3; ERBB4
* ERBB3 -> PIK3CD group
* NRG2 -> ERBB3; ERBB4
* the complex of ERBB3 + ERBB2 -> SHC1 group (phosphorylation)
* the complex of ERBB3 + ERBB2 -> GRB2
* NRG3 -> ERBB4
* NRG4 -> ERBB4
* the complex of ERBB4 + ERBB2 -> SHC1 group (phosphorylation)
* the complex of ERBB4 + ERBB2 -> GRB2; PIK3CD group

## Genes
* PIK3CD (110073252): phosphatidylinositol 4,5-bisphosphate 3-kinase catalytic subunit delta isoform isoform X1 [K00922; EC 2.7.1.153]
* PIK3CB (110078719): phosphatidylinositol 4,5-bisphosphate 3-kinase catalytic subunit beta isoform [K00922; EC 2.7.1.153]
* PIK3CA (110081909): phosphatidylinositol 4,5-bisphosphate 3-kinase catalytic subunit alpha isoform isoform X1 [K00922; EC 2.7.1.153]
* 110082359: phosphatidylinositol 4,5-bisphosphate 3-kinase catalytic subunit alpha isoform-like [K00922; EC 2.7.1.153]
* 110070157: 1-phosphatidylinositol 4,5-bisphosphate phosphodiesterase gamma-1-like [K01116; EC 3.1.4.11]
* PLCG1 (110076765): 1-phosphatidylinositol 4,5-bisphosphate phosphodiesterase gamma-1 isoform X1 [K01116; EC 3.1.4.11]
* BAD (110083340): bcl2-associated agonist of cell death [K02158]
* PIK3R2 (110072561): phosphatidylinositol 3-kinase regulatory subunit beta [K02649]
* PIK3R3 (110073778): phosphatidylinositol 3-kinase regulatory subunit gamma isoform X1 [K02649]
* PIK3R1 (110073951): phosphatidylinositol 3-kinase regulatory subunit alpha isoform X1 [K02649]
* PRKCA (110088714): protein kinase C alpha type isoform X1 [K02677; EC 2.7.11.13]
* HRAS (110074175): GTPase HRas [K02833]
* GSK3B (110076947): glycogen synthase kinase-3 beta isoform X1 [K03083; EC 2.7.11.26]
* SOS1 (110079544): son of sevenless homolog 1 [K03099]
* SOS2 (110089155): son of sevenless homolog 2 [K03099]
* EGF (110087292): LOW QUALITY PROTEIN: pro-epidermal growth factor [K04357]
* EGFR (110081594): epidermal growth factor receptor [K04361; EC 2.7.10.1]
* GRB2 (110085805): growth factor receptor-bound protein 2 [K04364]
* BRAF (110082693): serine/threonine-protein kinase B-raf isoform X1 [K04365; EC 2.7.11.1]
* RAF1 (110083799): RAF proto-oncogene serine/threonine-protein kinase isoform X1 [K04366; EC 2.7.11.1]
* MAP2K1 (110085468): dual specificity mitogen-activated protein kinase kinase 1 [K04368; EC 2.7.12.2]
* MAP2K2 (110072466): dual specificity mitogen-activated protein kinase kinase 2 [K04369; EC 2.7.12.2]
* MAPK3 (110081803): mitogen-activated protein kinase 3 [K04371; EC 2.7.11.24]
* MAPK1 (110088651): mitogen-activated protein kinase 1 [K04371; EC 2.7.11.24]
* ELK1 (110081152): ETS domain-containing protein Elk-1 [K04375]
* MYC (110085305): myc proto-oncogene protein [K04377]
* PAK1 (110088575): serine/threonine-protein kinase PAK 1 isoform X1 [K04409; EC 2.7.11.1]
* PAK2 (110075278): serine/threonine-protein kinase PAK 2 [K04410; EC 2.7.11.1]
* MAP2K4 (110075065): dual specificity mitogen-activated protein kinase kinase 4 isoform X1 [K04430; EC 2.7.12.2]
* MAP2K7 (110082669): dual specificity mitogen-activated protein kinase kinase 7 isoform X1 [K04431; EC 2.7.12.2]
* 110081775: crk-like protein [K04438]
* CRKL (110081994): crk-like protein [K04438]
* CRK (110084280): LOW QUALITY PROTEIN: adapter molecule crk [K04438]
* MAPK9 (110073473): mitogen-activated protein kinase 9 isoform X1 [K04440; EC 2.7.11.24]
* MAPK10 (110085327): mitogen-activated protein kinase 10 isoform X1 [K04440; EC 2.7.11.24]
* MAPK8 (110087777): mitogen-activated protein kinase 8 isoform X1 [K04440; EC 2.7.11.24]
* JUN (110077124): transcription factor AP-1 [K04448]
* AKT2 (110075706): RAC-beta serine/threonine-protein kinase [K04456; EC 2.7.11.1]
* AKT3 (110075943): RAC-gamma serine/threonine-protein kinase isoform X1 [K04456; EC 2.7.11.1]
* AKT1 (110090951): RAC-alpha serine/threonine-protein kinase [K04456; EC 2.7.11.1]
* CAMK2G (110077789): calcium/calmodulin-dependent protein kinase type II subunit gamma isoform X1 [K04515; EC 2.7.11.17]
* CAMK2D (110083899): calcium/calmodulin-dependent protein kinase type II delta chain [K04515; EC 2.7.11.17]
* CAMK2B (110084335): calcium/calmodulin-dependent protein kinase type II subunit beta isoform X1 [K04515; EC 2.7.11.17]
* CAMK2A (110086082): calcium/calmodulin-dependent protein kinase type II subunit alpha isoform X1 [K04515; EC 2.7.11.17]
* RPS6KB1 (110075522): ribosomal protein S6 kinase beta-1 [K04688; EC 2.7.11.1]
* RPS6KB2 (110085635): ribosomal protein S6 kinase beta-2 isoform X1 [K04688; EC 2.7.11.1]
* CBL (110078535): E3 ubiquitin-protein ligase CBL [K04707; EC 2.3.2.27]
* ERBB2 (110082059): receptor tyrosine-protein kinase erbB-2 isoform X1 [K05083; EC 2.7.10.1]
* ERBB3 (110073465): receptor tyrosine-protein kinase erbB-3 [K05084; EC 2.7.10.1]
* ERBB4 (110072384): receptor tyrosine-protein kinase erbB-4 [K05085; EC 2.7.10.1]
* NRG1 (110083169): pro-neuregulin-1, membrane-bound isoform isoform X1 [K05455]
* NRG2 (110082124): pro-neuregulin-2, membrane-bound isoform [K05456]
* NRG3 (110080706): pro-neuregulin-3, membrane-bound isoform-like [K05457]
* NRG4 (110086854): pro-neuregulin-4, membrane-bound isoform isoform X1 [K05458]
* SRC (110076767): proto-oncogene tyrosine-protein kinase Src isoform X1 [K05704; EC 2.7.10.2]
* PTK2 (110084855): focal adhesion kinase 1 isoform X1 [K05725; EC 2.7.10.2]
* PAK3 (110074346): serine/threonine-protein kinase PAK 3 [K05733; EC 2.7.11.1]
* PAK4 (110075619): serine/threonine-protein kinase PAK 4 isoform X1 [K05734; EC 2.7.11.1]
* PAK6 (110080124): serine/threonine-protein kinase PAK 6 [K05735; EC 2.7.11.1]
* PAK5 (110090819): serine/threonine-protein kinase PAK 5 isoform X1 [K05736; EC 2.7.11.1]
* PLCG2 (110085508): 1-phosphatidylinositol 4,5-bisphosphate phosphodiesterase gamma-2 isoform X1 [K05859; EC 3.1.4.11]
* SHC1 (110081020): LOW QUALITY PROTEIN: SHC-transforming protein 1 [K06279]
* ABL1 (110079629): tyrosine-protein kinase ABL1 isoform X1 [K06619; EC 2.7.10.2]
* CDKN1B (110074986): cyclin-dependent kinase inhibitor 1B-like [K06624]
* 110075002: cyclin-dependent kinase inhibitor 1-like [K06625]
* CDKN1A (110079972): cyclin-dependent kinase inhibitor 1 isoform X1 [K06625]
* MTOR (110073225): serine/threonine-protein kinase mTOR isoform X1 [K07203; EC 2.7.11.1]
* EIF4EBP1 (110075184): eukaryotic translation initiation factor 4E-binding protein 1 [K07205]
* 110078528: GTPase HRas-like [K07827]
* KRAS (110082993): GTPase KRas isoform X1 [K07827]
* NRAS (110072322): GTPase NRas isoform X1 [K07828]
* HBEGF (110082119): heparin-binding EGF-like growth factor [K08523]
* TGFA (110072211): protransforming growth factor alpha [K08774]
* ARAF (110081172): serine/threonine-protein kinase A-Raf isoform X1 [K08845; EC 2.7.11.1]
* ABL2 (110077070): Abelson tyrosine-protein kinase 2 [K08887; EC 2.7.10.2]
* GAB1 (110073637): GRB2-associated-binding protein 1 isoform X1 [K09593]
* AREG (110080300): amphiregulin [K09782]
* BTC (110086337): betacellulin [K09783]
* EREG (110080254): proepiregulin isoform X1 [K09784]
* 110074911: signal transducer and activator of transcription 5B isoform X1 [K11224]
* SHC2 (110079278): SHC-transforming protein 2 [K17447]
* SHC3 (110080566): SHC-transforming protein 3 isoform X1 [K17448]
* SHC4 (110077281): SHC-transforming protein 4 isoform X1 [K17449]
* PRKCB (110085019): protein kinase C beta type [K19662; EC 2.7.11.13]
* PRKCG (110078510): protein kinase C gamma type [K19663; EC 2.7.11.13]
* NCK2 (110074140): NCK adaptor protein 2 [K19862]
* CBLB (110087890): E3 ubiquitin-protein ligase CBL-B isoform X1 [K22517; EC 2.3.2.27]
